Pathway: IgSF CAM signaling - Alexandromys fortis (reed vole)
KEGG pathway mfot04517
Organism: Alexandromys fortis (reed vole) (Eukaryotes > Animals > Mammals > Rodents)
Projected from a reference pathway through KEGG orthologs, so not all of it need apply to this organism.

## Interactions and regulation (reference wiring, genes placed by orthology)
Key: -> activation, -| inhibition, => induced expression, =| repressed expression, --- binding, -+- dissociation, ..> indirect effect, -/- lost interaction, ... state change.
Nrcam --- Nrcam
Nrcam -> the complex of Nrp2 + Plxna3 group (Plxna3, Plxna1, Plxna4, Plxna2); Ank2/Ank3; Ezr; Kcnq2/Kcnq3
Ank2/Ank3 --- Sptbn1 group (Sptbn1, Sptbn4, Sptbn5, Sptan1, Sptbn2)
Ezr --- Actg1/Actb/126505916 [ACTB_G1]
F11r --- F11r
F11r -> Afdn; Rapgef6/Rapgef2; the complex of Pard3 + Pard6b/Pard6a/Pard6g + Prkci; Tjp1/Tjp2
Rapgef6/Rapgef2 -> Rap1a/Rap1b
Afdn -> Rap1a/Rap1b
Nfasc --- Nrcam
Cntn1/Cntn2 --- Nrcam
Gldn --- Nrcam
Ntn1 --- Dcc
Dcc -> Ptk2; Nck1; Pak1; Plcg1/Plcg2
Ptk2 -> Fyn/Src
Fyn/Src -> Rhoa group (Rhoa, 126500660 [RHOA], 126508779 [RHOA], 126513781 [RHOA])
Plcg1/Plcg2 -> D-myo-Inositol 1,4,5-trisphosphate
Pak1 -> Cdc42; Rac1
Nck1 -> Cdc42; Rac1
Ntn1 --- the complex of Unc5c group (Unc5c, Unc5b, Unc5a, Unc5d) + Dcc
the complex of Unc5c group + Dcc -> Ptpn11/126495739 [PTPN11]
Src -> the complex of Unc5c group + Dcc (phosphorylation)
Ptk2 -> the complex of Unc5c group + Dcc (phosphorylation)
Itga5/Itgb3 --- F11r
Itgal/Itgb2/126513667 [ITGB2] --- F11r
Jam2/Jam3 --- Jam2
Jam2 -> the complex of Pard3 + Pard6b/Pard6a/Pard6g + Prkci; Tjp1/Tjp2
Itga4/Itgb1 --- Jam2
Jam2/Jam3 --- Jam3
Jam3 -> the complex of Pard3 + Pard6b/Pard6a/Pard6g + Prkci; Tjp1/Tjp2
Cxadr --- Jam3
Itgam/Itgb2/126513667 [ITGB2] --- Jam3
L1cam --- L1cam
L1cam -> Kdr; Fgfr1; the complex of Nrp1 + Plxna3 group; Ank2/Ank3; Ezr; Map2
Map2 --- Tubal3 group (Tubal3, Tuba8, Tubb4a, Tubb, Tubb1, Tubb4b, Tubb6, Tubb3, 126491932 [TUBA], 126492507 [TUBA], 126493754 [TUBA], 126493755 [TUBA], 126493774 [TUBA], 126495022 [TUBA], 126505088 [TUBA], 126506235 [TUBA], 126514895 [TUBA], 126514896 [TUBA], 126515208 [TUBA], 126501844 [TUBB])
Cntn1/Cntn2 --- L1cam
Gldn --- Nfasc
Nfasc -> Ank2/Ank3; Ezr; Scn8a
Slit1/Slit2 --- Robo1/Robo2
Robo1/Robo2 -> Srgap1/Srgap2/Srgap3; Abl1
Robo1/Robo2 -| Akt2/Akt3/Akt1
Abl1 -| Ctnnb1 (phosphorylation)
Ctnnb1 --- Cdh2
Srgap1/Srgap2/Srgap3 -| Cdc42; Rhoa group
Akt2/Akt3/Akt1 -| Gsk3b (phosphorylation)
Gsk3b -| Ctnnb1 (phosphorylation)
Robo3 -> Robo1/Robo2
Itgb2/126515949 [ITGAX]/126513667 [ITGB2] --- Jam3
Itga5/Itgb3 --- Jam3
Igsf5 --- Igsf5
Igsf5 -> Magi1
Jaml/Jam3 --- Cxadr
Cxadr -> Tjp1; Mpdz; Magi1; Rapgef6
Magi1 -> Rap1a/Rap1b
Rapgef6 -> Rap1a/Rap1b
Cxadr --- Cxadr
Nrcam --- Nfasc
the complex of Cntnap1 + Cntn1 --- Nfasc
Slit2 --- Robo2
Robo2 -| Nck1
Robo2 -> Srgap1/Srgap2/Srgap3
Srgap1/Srgap2/Srgap3 -| the complex of Myh14 group (Myh14, Myh11, Myh10, Myh9) + Myl9 group (Myl9, Myl6b, Myl6, 126507643 [MYL12], 126516047 [MYL12], 126489760 [MYL6], 126491304 [MYL6], 126497657 [MYL6])
Nck1 -> the complex of Wasl + Pak4 group (Pak4, Pak6, Pak1, Pak2, Pak3, Pak5)
the complex of Wasl + Pak4 group -> Actg1/Actb/126505916 [ACTB_G1]
Nphs1 -> Nck1
Esam --- Esam
Esam -> Magi1
Clmp --- Clmp
Clmp -> Tjp1
Jaml --- Jaml
Cxadr --- Jaml
Cntn1 --- Cntn1
Cntn1 -> Fyn
Nfasc --- Cntn1
L1cam --- Cntn1
Nrcam --- Cntn1
Ptprz1 --- Cntn1
Cntn2 --- Cntn2
Cntn2 -> Kcna1 group (Kcna1, Kcna2, Kcna4, Kcna6); Lyn
Cntnap1 -> Cntn1
Slit2 --- the complex of Robo1 + Robo4
the complex of Robo1 + Robo4 -> Unc5c group; Cdc42; Pxn; Git1
Unc5c group -| Kdr
Git1 -| Arf6
Arf6 -> Rac1
Pxn -| Arf6
Cdc42 -> Baiap2
Baiap2 -> Actg1/Actb/126505916 [ACTB_G1] (indirect effect)
Slit3 --- the complex of Robo1 + Robo4
Itga4/Itgb1 --- Jaml
Ptprd/Ptprf/Ptprs --- Ptprd/Ptprf/Ptprs
Ptprd/Ptprf/Ptprs -> Ppfia3 group (Ppfia3, Ppfia2, Ppfia1, Ppfia4); the complex of Caskin1/Caskin2 + Cask; Trio
Ppfia3 group -> Erc1; Rims1; Git1; Grip2/Grip1
Trio -> Rhoa group; Rac1
Lrfn5 --- Ptprd/Ptprf/Ptprs
Lrrc4b --- Ptprd/Ptprf/Ptprs
Lrrc4c --- Ptprf
Ncam1/Ncam2 --- Cntn2
L1cam --- Cntn2
Nrcam --- Cntn2
App --- Cntn2
Ptprz1 --- Cntn2
Cntnap2 -> Cntn2
Nphs1 --- Nphs1
Nphs1 -> Cd2ap; Tjp1; Nck1/Nck2; the complex of Pard3 + Pard6b/Pard6a/Pard6g + Prkci
Nck1/Nck2 -> Wasl (indirect effect)
Wasl -> Arpc5l group (Arpc5l, Arpc5, Arpc4, Arpc3, Arpc1b, Arpc1a, Actr3b, Actr3, Arpc2, 126488562 [ARPC5], 126507986 [ARPC3], 126496113 [ARPC1A_B], 126503629 [ARPC1A_B], 126495976 [ACTR2]) (indirect effect)
Arpc5l group -> Actg1/Actb/126505916 [ACTB_G1]
Tjp1 -> Magi1/Magi2 (indirect effect)
Magi1/Magi2 -> Actg1/Actb/126505916 [ACTB_G1]
Cd2ap -> Nphs2 (indirect effect)
Nphs2 -> Trpc6; Actg1/Actb/126505916 [ACTB_G1]
Ntrk3 --- Ptprs
Ptprs -> Ctnnb1 (dephosphorylation)
Ctnnb1 --- Cdh1
Slitrk1 group (Slitrk1, Slitrk5, Slitrk6, Slitrk2) --- Ptprs
Il1rapl2/Il1rapl1 --- Ptprd
Ptprd -> Mtss2/Mtss1
Il1rap --- Ptprd
Nlgn3/Nlgn1/Nlgn2 --- Ptprd
Mpz --- Mpz
Mpz -> 126513377 [PMP2]; Pmp22; Mbp
Fga/Fgb/Fgg --- Icam1
Icam1 -> Prkca/Prkcb/Prkcg (indirect effect) via Calcium cation
Icam1 -> Rac1 group (Rhoa, Rac1, 126500660 [RHOA], 126508779 [RHOA], 126513781 [RHOA]) (indirect effect)
Icam1 -> Msn/Rdx/Ezr; Actn4/Actn1
Rac1 group -> Ptk2; Bcar1; Pxn; Mylk3 group (Mylk3, Mylk4, Mylk2, Mylk) (indirect effect)
Rac1 group -> Msn/Rdx/Ezr; Actn4/Actn1
Actn4/Actn1 --- Actg1/Actb/126505916 [ACTB_G1]
Msn/Rdx/Ezr --- Actg1/Actb/126505916 [ACTB_G1]
Prkca/Prkcb/Prkcg -> Mapk12 group (Mapk12, Mapk11, Mapk13, Mapk14); Mapk8/Mapk10/Mapk9; Mapk1/Mapk3 (indirect effect)
Itgam/Itgb2/126513667 [ITGB2] --- Icam1; Icam2
Icam2 -> Msn/Rdx/Ezr; Actn4/Actn1
Itgal/Itgb2/126513667 [ITGB2] --- Icam1; Icam2
Slitrk1/Slitrk3/Slitrk2 --- Ptprd
Nectin3/Nectin1/Nectin4 --- Nectin1
Nectin1 -> Afdn
Afdn -> Lmo7; Ssx2ip; Actn4/Actn1; Sorbs1; Vcl; Cdc42
Ssx2ip -> Actg1/Actb/126505916 [ACTB_G1]
Lmo7 -> Actg1/Actb/126505916 [ACTB_G1]
Actn4/Actn1 -> Actg1/Actb/126505916 [ACTB_G1]
Cdc42 -> Iqgap1 (indirect effect)
Rap1a/Rap1b -> Iqgap1 (indirect effect)
Sorbs1 -> Actg1/Actb/126505916 [ACTB_G1]
Vcl -> Actg1/Actb/126505916 [ACTB_G1]
Cd96 --- Nectin1
Nectin3/Nectin2 --- Nectin2
Nectin2 -> Afdn
Tigit --- Nectin2
GD1b/D-Galactosyl-N-acetyl-D-galactosaminyl-(N-acetylneuraminyl)-D-galactosyl-D-glucosylceramide/N-Acetylneuraminyl-D-galactosyl-N-acetyl-D-galactosaminyl-(N-acetylneuraminyl)-D-galactosyl-D-glucosylceramide --- Mag
Mag -> Tubal3 group; Dynll1/Dynll2/126503064 [DYNLL]
126491625 [CLEC4L_M] group (126491625 [CLEC4L_M], 126491626 [CLEC4L_M], 126491627 [CLEC4L_M], 126491642 [CLEC4L_M], 126491645 [CLEC4L_M], 126491646 [CLEC4L_M]) --- Icam2
Slamf1 --- Slamf1
Slamf1 -> Sh2d1a; Sh2d1b; Ptpn6/Ptpn11/126495739 [PTPN11]; Inpp5d; Csk
Sh2d1a -> Fyn/Lck
Fyn/Lck -> Prkcq; Inpp5d (phosphorylation)
Inpp5d -> Dok1 (indirect effect)
Dok1 -> Rasa1 (indirect effect)
Sh2d1b -> Fyn
Fyn -> Plcg1/Plcg2 (phosphorylation)
Plcg1/Plcg2 -> Calcium cation (indirect effect)
Plcg1/Plcg2 -> Mapk1/Mapk3 (indirect effect)
Cd244 --- Cd48
Cd48 -> Sh2d1a; Sh2d1b; Ptpn6/Ptpn11/126495739 [PTPN11]; Inpp5d; Csk
Cd226 --- Nectin2
Nectin3 group (Nectin3, Pvr, Nectin1, Nectin2, Nectin4) --- Nectin3
Nectin3 -> Afdn
Tigit --- Nectin3
Nectin1/Nectin4 --- Nectin4
Nectin4 -> Afdn
Cadm4 group (Cadm4, Cadm1, Cadm2, Cadm3, Nectin1) --- Cadm3
Cadm3 -> Cask; Mpp3/Pals2
Mpp3/Pals2 -> Actg1/Actb/126505916 [ACTB_G1] (indirect effect)
Cask -> Actg1/Actb/126505916 [ACTB_G1] (indirect effect)
Cadm1 group (Cadm1, Cadm2, Nectin3, Cadm3) --- Cadm1
Cadm1 -> Cask; Mpp3/Pals2
Cd2 --- Cd48
Cd48 --- Cd244
Cd244 -> Sh2d1a; Sh2d1b; Ptpn6/Ptpn11/126495739 [PTPN11]; Inpp5d; Csk
Cd84 --- Cd84
Cd84 -> Sh2d1a; Sh2d1b; Ptpn6/Ptpn11/126495739 [PTPN11]; Inpp5d; Csk
Slamf6 --- Slamf6
Slamf6 -> Sh2d1a; Sh2d1b; Ptpn6/Ptpn11/126495739 [PTPN11]; Inpp5d; Csk
Slamf7 --- Slamf7
Slamf7 -> Sh2d1a; Sh2d1b; Ptpn6/Ptpn11/126495739 [PTPN11]; Inpp5d; Csk
Crtam --- Cadm1
Pvr/Nectin2 --- Cd226
Cd226 -> the complex of Itgal/Itgb2/126513667 [ITGB2] + Fyn; Grb2
Grb2 -> Lcp2
Grb2 -> Pik3r2 group (Pik3r2, Pik3r3, Pik3r1, Pik3ca, Pik3cb, Pik3cd) (indirect effect)
Pik3r2 group -> Akt2/Akt3/Akt1 (indirect effect)
Akt2/Akt3/Akt1 -| Foxo1 (phosphorylation)
Lcp2 -> Vav3/Vav1/Vav2 (indirect effect)
Vav3/Vav1/Vav2 -> Plcg1/Plcg2 (indirect effect)
Cd80 --- Cd28
Cd28 -> Pik3r2 group; Grb2
Pik3r2 group -> Pdpk1 (indirect effect)
Pdpk1 -> Akt2/Akt3/Akt1 (indirect effect)
Cd86 --- Cd28
Nectin3/Pvr/Nectin2 --- Tigit
Tigit -> Grb2
Grb2 -> Inpp5d
Inpp5d -| Map2k1/Map2k2; Pik3r2 group; Traf6 (indirect effect)
Pvr/Nectin1 --- Cd96
Cd96 -> Grb2

## Genes
Mylk3 (126487709): myosin light chain kinase 3 isoform X1 [K00907; EC 2.7.11.18]
Mylk4 (126501627): myosin light chain kinase family member 4 [K00907; EC 2.7.11.18]
Mylk2 (126507021): myosin light chain kinase 2, skeletal/cardiac muscle [K00907; EC 2.7.11.18]
Mylk (126512146): myosin light chain kinase, smooth muscle isoform X1 [K00907; EC 2.7.11.18]
Pik3ca (126499173): phosphatidylinositol 4,5-bisphosphate 3-kinase catalytic subunit alpha isoform [K00922; EC 2.7.1.153]
Pik3cb (126499912): phosphatidylinositol 4,5-bisphosphate 3-kinase catalytic subunit beta isoform isoform X1 [K00922; EC 2.7.1.153]
Pik3cd (126508229): phosphatidylinositol 4,5-bisphosphate 3-kinase catalytic subunit delta isoform isoform X1 [K00922; EC 2.7.1.153]
Plcg1 (126506998): 1-phosphatidylinositol 4,5-bisphosphate phosphodiesterase gamma-1 isoform X1 [K01116; EC 3.1.4.11]
Ctnnb1 (126501053): catenin beta-1 [K02105]
Pik3r2 (126491758): phosphatidylinositol 3-kinase regulatory subunit beta [K02649]
Pik3r3 (126494148): phosphatidylinositol 3-kinase regulatory subunit gamma [K02649]
Pik3r1 (126512534): phosphatidylinositol 3-kinase regulatory subunit alpha isoform X1 [K02649]
Prkca (126514970): protein kinase C alpha type [K02677; EC 2.7.11.13]
Gsk3b (126505874): glycogen synthase kinase-3 beta [K03083; EC 2.7.11.26]
Inpp5d (126489058): phosphatidylinositol 3,4,5-trisphosphate 5-phosphatase 1 isoform X1 [K03084; EC 3.1.3.86]
Traf6 (126504640): TNF receptor-associated factor 6 [K03175; EC 2.3.2.27]
Fga (126511572): fibrinogen alpha chain [K03903]
Fgb (126511581): fibrinogen beta chain [K03904]
Fgg (126511584): fibrinogen gamma chain [K03905]
Pard3 (126504718): partitioning defective 3 homolog isoform X1 [K04237]
Rasa1 (126487165): Ras GTPase-activating protein 1 [K04352]
Rap1a (126495237): Ras-related protein Rap-1A [K04353]
Fgfr1 (126504434): LOW QUALITY PROTEIN: fibroblast growth factor receptor 1 [K04362; EC 2.7.10.1]
Grb2 (126500407): growth factor receptor-bound protein 2 [K04364]
Map2k1 (126507499): dual specificity mitogen-activated protein kinase kinase 1 isoform X1 [K04368; EC 2.7.12.2]
Map2k2 (126489299): dual specificity mitogen-activated protein kinase kinase 2 isoform X1 [K04369; EC 2.7.12.2]
Mapk1 (126489023): mitogen-activated protein kinase 1 [K04371; EC 2.7.11.24]
Mapk3 (126515955): mitogen-activated protein kinase 3 [K04371; EC 2.7.11.24]
Rac1 (126489822): ras-related C3 botulinum toxin substrate 1 isoform X1 [K04392]
Cdc42 (126508149): cell division control protein 42 homolog isoform X1 [K04393]
Pak1 (126508969): serine/threonine-protein kinase PAK 1 [K04409; EC 2.7.11.1]
Pak2 (126512192): serine/threonine-protein kinase PAK 2 [K04410; EC 2.7.11.1]
Mapk8 (126500615): mitogen-activated protein kinase 8 isoform X1 [K04440; EC 2.7.11.24]
Mapk10 (126509741): mitogen-activated protein kinase 10 isoform X1 [K04440; EC 2.7.11.24]
Mapk9 (126511413): mitogen-activated protein kinase 9 isoform X1 [K04440; EC 2.7.11.24]
Mapk12 (126492719): mitogen-activated protein kinase 12 isoform X1 [K04441; EC 2.7.11.24]
Mapk11 (126492755): mitogen-activated protein kinase 11 isoform X1 [K04441; EC 2.7.11.24]
Mapk13 (126501977): mitogen-activated protein kinase 13 isoform X1 [K04441; EC 2.7.11.24]
Mapk14 (126502008): mitogen-activated protein kinase 14 isoform X1 [K04441; EC 2.7.11.24]
Akt2 (126492538): RAC-beta serine/threonine-protein kinase [K04456; EC 2.7.11.1]
Akt3 (126502126): RAC-gamma serine/threonine-protein kinase isoform X1 [K04456; EC 2.7.11.1]
Akt1 (126509082): RAC-alpha serine/threonine-protein kinase [K04456; EC 2.7.11.1]
Rhoa (126499773): transforming protein RhoA [K04513]
126500660: transforming protein RhoA isoform X1 [K04513]
126508779: transforming protein RhoA-like [K04513]
126513781: transforming protein RhoA-like isoform X1 [K04513]
App (126499372): amyloid beta A4 protein [K04520]
Il1rap (126512301): interleukin-1 receptor accessory protein isoform X1 [K04723]
Scn8a (126488802): voltage-gated sodium channel type VIII alpha [K04840]
Kcna1 (126488484): potassium voltage-gated channel Shaker-related subfamily A member 1 [K04874]
Kcna2 (126491891): potassium voltage-gated channel Shaker-related subfamily A member 2 [K04875]
Kcna4 (126504704): potassium voltage-gated channel Shaker-related subfamily A member 4 [K04877]
Kcna6 (126488500): potassium voltage-gated channel Shaker-related subfamily A member 6 [K04879]
Kcnq2 (126507027): potassium voltage-gated channel KQT-like subfamily member 2 [K04927]
Kcnq3 (126503416): potassium voltage-gated channel KQT-like subfamily member 3 [K04928]
Trpc6 (126513704): transient receptor potential cation channel subfamily C member 6 [K04969]
Kdr (126506434): vascular endothelial growth factor receptor 2 [K05098; EC 2.7.10.1]
Ntrk3 (126508680): NT-3 growth factor receptor isoform X1 [K05101; EC 2.7.10.1]
Il1rapl2 (126489737): X-linked interleukin-1 receptor accessory protein-like 2 [K05170]
Il1rapl1 (126490192): interleukin-1 receptor accessory protein-like 1 [K05170]
Cd80 (126505596): T-lymphocyte activation antigen CD80 [K05412]
Cd86 (126488737): T-lymphocyte activation antigen CD86 isoform X1 [K05413]
Baiap2 (126500331): brain-specific angiogenesis inhibitor 1-associated protein 2 isoform X1 [K05627]
Magi2 (126500123): atrophin-1 interacting protein 1 [K05629]
Magi1 (126512509): atrophin-1 interacting protein 3 (BAI1-associated protein 1) [K05631]
Cdh1 (126502689): cadherin 1, type 1, E-cadherin [K05689]
Actg1 (126500538): actin, cytoplasmic 2 [K05692]
126505916: LOW QUALITY PROTEIN: actin-like [K05692]
Actb (126514350): actin, cytoplasmic 1 [K05692]
Ptprf (126513057): receptor-type tyrosine-protein phosphatase F isoform X1 [K05695; EC 3.1.3.48]
Ptpn6 (126514923): tyrosine-protein phosphatase non-receptor type 6 isoform X1 [K05697; EC 3.1.3.48]
Actn4 (126486623): alpha-actinin-4 isoform X1 [K05699]
Actn1 (126511478): alpha-actinin-1 isoform X1 [K05699]
Vcl (126491405): vinculin isoform X1 [K05700]
Tjp1 (126505895): tight junction protein ZO-1 isoform X1 [K05701]
Afdn (126497826): afadin [K05702]
Fyn (126499043): tyrosine-protein kinase Fyn isoform X1 [K05703; EC 2.7.10.2]
Src (126507045): proto-oncogene tyrosine-protein kinase Src [K05704; EC 2.7.10.2]
Itgal (126515909): integrin alpha-L [K05718]
Itgb1 (126488541): integrin beta-1 [K05719]
Ptk2 (126503359): focal adhesion kinase 1 isoform X1 [K05725; EC 2.7.10.2]
Bcar1 (126502806): breast cancer anti-estrogen resistance protein 1 isoform X1 [K05726]
Csk (126507538): tyrosine-protein kinase CSK [K05728; EC 2.7.10.4]
Vav3 (126487921): guanine nucleotide exchange factor VAV [K05730]
Vav1 (126490381): guanine nucleotide exchange factor VAV [K05730]
Vav2 (126509212): guanine nucleotide exchange factor VAV [K05730]
Pak3 (126491493): serine/threonine-protein kinase PAK 3 isoform X1 [K05733; EC 2.7.11.1]
Pak4 (126486767): serine/threonine-protein kinase PAK 4 [K05734; EC 2.7.11.1]
Pak6 (126496696): serine/threonine-protein kinase PAK 6 [K05735; EC 2.7.11.1]
Pak5 (126496845): serine/threonine-protein kinase PAK 5 [K05736; EC 2.7.11.1]
Git1 (126492302): ARF GTPase-activating protein GIT1 isoform X1 [K05737]
126488562: actin-related protein 2/3 complex subunit 5-like [K05754]
Arpc5l (126490149): actin-related protein 2/3 complex subunit 5-like protein [K05754]
Arpc5 (126497376): actin-related protein 2/3 complex subunit 5 [K05754]
Arpc4 (126505461): actin-related protein 2/3 complex subunit 4 isoform X1 [K05755]
126507986: actin-related protein 2/3 complex subunit 3-like [K05756]
Arpc3 (126511635): actin-related protein 2/3 complex subunit 3 [K05756]
Arpc1b (126489818): actin-related protein 2/3 complex subunit 1B isoform X1 [K05757]
Arpc1a (126489828): actin-related protein 2/3 complex subunit 1A [K05757]
126496113: actin-related protein 2/3 complex subunit 1B-like [K05757]
126503629: actin-related protein 2/3 complex subunit 1B-like [K05757]
Arpc2 (126492927): actin-related protein 2/3 complex subunit 2 isoform X1 [K05758]
Pxn (126511626): paxillin isoform X1 [K05760]
Rdx (126510020): radixin isoform X1 [K05762]
Msn (126490830): moesin [K05763]
Lyn (126515585): tyrosine-protein kinase Lyn isoform X1 [K05854; EC 2.7.10.2]
Lck (126507357): tyrosine-protein kinase Lck [K05856; EC 2.7.10.2]
Plcg2 (126502936): 1-phosphatidylinositol 4,5-bisphosphate phosphodiesterase gamma-2 [K05859; EC 3.1.4.11]
Prkci (126492706): protein kinase C iota type [K06069; EC 2.7.11.13]
Nectin1 (126487364): poliovirus receptor-related protein 1 [K06081]
Lmo7 (126503152): F-box protein 20 [K06084]
Ssx2ip (126512374): synovial sarcoma, X breakpoint 2 interacting protein [K06085]
Sorbs1 (126503034): sorbin and SH3 domain containing protein 1 [K06086]
F11r (126502239): junctional adhesion molecule 1 [K06089]
Pard6b (126487410): LOW QUALITY PROTEIN: partitioning defective 6 homolog beta [K06093]
Pard6a (126502444): partitioning defective 6 homolog alpha isoform X1 [K06093]
Pard6g (126515399): partitioning defective 6 homolog gamma isoform X1 [K06093]
Mpdz (126510744): multiple PDZ domain protein [K06095]
Tjp2 (126511611): tight junction protein 2 [K06098]
Cask (126512828): peripheral plasma membrane protein CASK isoform X1 [K06103; EC 2.7.11.1]
Sptan1 (126509423): LOW QUALITY PROTEIN: spectrin alpha chain, non-erythrocytic 1 [K06114]
Sptbn1 (126489547): spectrin beta chain, non-erythrocytic 1 isoform X1 [K06115]
Sptbn4 (126492545): spectrin beta chain, non-erythrocytic 4 [K06115]
Sptbn5 (126495590): spectrin beta chain, non-erythrocytic 5 [K06115]
Pdpk1 (126514348): 3-phosphoinositide-dependent protein kinase 1 isoform X1 [K06276; EC 2.7.11.1]
Cd2 (126510832): T-cell surface glycoprotein CD2 [K06449]
Itgam (126515976): integrin alpha-M isoform X1 [K06461]
126515949: integrin alpha-X-like isoform X1 [K06462]
Itgb2 (126502148): integrin beta-2 [K06464]
126513667: integrin beta-2-like protein [K06464]
Cd28 (126508842): T-cell-specific surface glycoprotein CD28 isoform X1 [K06470]
Cd48 (126502238): CD48 antigen [K06479]
Itga4 (126487664): integrin alpha 4 [K06483]
Itga5 (126491193): integrin alpha 5 [K06484]
Icam1 (126490552): intercellular adhesion molecule 1 [K06490]
Ncam1 (126510008): neural cell adhesion molecule 1 [K06491]
Ncam2 (126514442): neural cell adhesion molecule 2 [K06491]
Itgb3 (126487550): integrin beta-3 isoform X1 [K06493]
Cd84 (126502233): CD84 antigen [K06511]
Cd96 (126505767): CD96 antigen [K06517]
Icam2 (126515008): intercellular adhesion molecule 2 [K06523]
Nectin2 (126490977): poliovirus receptor-related protein 2 [K06531]
Slamf1 (126502231): signaling lymphocytic activation molecule family member 1 [K06536]
Pvr (126490998): poliovirus receptor [K06539]
L1cam (126490278): neural cell adhesion molecule L1 isoform X1 [K06550]
126491625: CD209 antigen-like protein C isoform X1 [K06563]
126491626: CD209 antigen-like protein E [K06563]
126491627: CD209 antigen-like protein D [K06563]
126491642: CD209 antigen-like protein B isoform X1 [K06563]
126491645: CD209 antigen-like protein C [K06563]
126491646: CD209 antigen-like protein A [K06563]
Cd226 (126487511): CD226 antigen [K06567]
Cd244 (126502229): natural killer cell receptor 2B4 [K06582]
Nectin3 (126505630): poliovirus receptor-related protein 3 [K06592]
Nectin4 (126502248): poliovirus receptor-related 4 [K06593]
Abl1 (126509448): tyrosine-protein kinase ABL1 isoform X1 [K06619; EC 2.7.10.2]
Nrp1 (126488521): neuropilin-1 isoform X1 [K06724]
Slamf7 (126502232): SLAM family member 7 [K06733]
Jam2 (126499376): junctional adhesion molecule 2 [K06735]
Cdh2 (126512747): cadherin 2, type 1, N-cadherin [K06736]
Robo1 (126505678): roundabout homolog 1 isoform X1 [K06753]
Robo2 (126505671): roundabout homolog 2 isoform X1 [K06754]
Robo3 (126490619): roundabout homolog 3 isoform X1 [K06755]
Nrcam (126498583): neuronal cell adhesion molecule [K06756]
Nfasc (126505104): neurofascin [K06757]
Cntn1 (126493870): contactin 1 [K06759]
Cntn2 (126505012): contactin 2 [K06760]
Dcc (126488320): netrin receptor DCC [K06765]
Mpz (126502133): myelin protein zero [K06770]
Mag (126486647): myelin associated glycoprotein [K06771]
Ptprd (126489579): receptor-type tyrosine-protein phosphatase delta isoform X1 [K06777; EC 3.1.3.48]
Ptprs (126490347): receptor-type tyrosine-protein phosphatase S isoform X1 [K06778; EC 3.1.3.48]
Cadm3 (126502155): cell adhesion molecule 3 [K06780]
Cadm1 (126509997): cell adhesion molecule 1 [K06781]
Cadm2 (126505602): cell adhesion molecule 2 [K06782]
Cadm4 (126491428): cell adhesion molecule 4 [K06783]
Robo4 (126490620): roundabout, axon guidance receptor 4 [K06784]
Jam3 (126512357): junctional adhesion molecule 3 [K06785]
Igsf5 (126513634): junctional adhesion molecule 4 [K06786]
Esam (126490584): endothelial cell adhesion molecule [K06787]
Cxadr (126505663): coxsackievirus and adenovirus receptor [K06788]
Clmp (126495912): adipocyte-specific adhesion molecule [K06789]
Nrp2 (126508871): neuropilin-2 isoform X1 [K06819]
Plxna3 (126490260): plexin-A3 isoform X1 [K06820]
Plxna1 (126494069): plexin-A1 [K06820]
Plxna4 (126505176): plexin-A4 isoform X1 [K06820]
Plxna2 (126505338): plexin-A2 [K06820]
Slit1 (126504604): LOW QUALITY PROTEIN: slit homolog 1 protein [K06838]
Slit2 (126506492): slit homolog 2 protein isoform X1 [K06839]
Ntn1 (126514081): netrin-1 isoform X1 [K06843]
Slit3 (126499419): slit homolog 3 protein [K06850]
Foxo1 (126499179): forkhead box protein O1 [K07201]
126495739: tyrosine-protein phosphatase non-receptor type 11-like [K07293; EC 3.1.3.48]
Ptpn11 (126511661): tyrosine-protein phosphatase non-receptor type 11 [K07293; EC 3.1.3.48]
Lcp2 (126499466): lymphocyte cytosolic protein 2 [K07361]
Nck1 (126499918): cytoplasmic protein NCK1 isoform X1 [K07365]
126491932: tubulin alpha-1C chain-like [K07374]
126492507: tubulin alpha-1B chain-like [K07374]
126493754: tubulin alpha-1A chain [K07374]
126493755: tubulin alpha-1A chain [K07374]
126493774: tubulin alpha-1C chain [K07374]
126495022: tubulin alpha-1C chain-like [K07374]
126505088: tubulin alpha-1B chain [K07374]
126506235: tubulin alpha-1A chain-like [K07374]
Tubal3 (126506799): tubulin alpha chain-like 3 [K07374]
126514895: tubulin alpha-3 chain [K07374]
126514896: tubulin alpha-3 chain [K07374]
Tuba8 (126514897): tubulin alpha-8 chain isoform X1 [K07374]
126515208: tubulin alpha-3 chain [K07374]
Tubb4a (126490388): tubulin beta-4A chain [K07375]
Tubb (126494412): tubulin beta chain [K07375]
126501844: tubulin beta-2A chain isoform X1 [K07375]
Tubb1 (126508018): tubulin beta-1 chain [K07375]
Tubb4b (126509344): tubulin beta-4B chain [K07375]
Tubb6 (126511047): tubulin beta-6 chain [K07375]
Tubb3 (126515479): tubulin beta-3 chain [K07375]
Nlgn3 (126487035): neuroligin-3 isoform X1 [K07378]
Nlgn1 (126501397): neuroligin-1 isoform X1 [K07378]
Nlgn2 (126513916): neuroligin-2 isoform X1 [K07378]
Cntnap1 (126510199): contactin associated protein 1 [K07379]
Cntnap2 (126515118): contactin associated protein-like 2 [K07380]
Unc5c (126488333): netrin receptor UNC5C isoform X1 [K07521]
Unc5b (126501270): netrin receptor UNC5B isoform X1 [K07521]
Unc5a (126503030): netrin receptor UNC5A isoform X1 [K07521]
Unc5d (126504470): netrin receptor UNC5D isoform X1 [K07521]
Lrrc4c (126504554): leucine-rich repeat-containing protein 4C [K07523]
Srgap1 (126494501): SLIT-ROBO Rho GTPase-activating protein 1 isoform X1 [K07526]
Srgap2 (126504966): SLIT-ROBO Rho GTPase-activating protein 2 isoform X1 [K07526]
Srgap3 (126505522): SLIT-ROBO Rho GTPase-activating protein 3 isoform X1 [K07526]
Rap1b (126515662): Ras-related protein Rap-1B [K07836]
Arf6 (126508417): ADP-ribosylation factor 6 [K07941]
Sh2d1b (126511228): SH2 domain-containing protein 1B [K07989]
Sh2d1a (126486559): SH2 domain-containing protein 1A [K07990]
Ezr (126497617): ezrin [K08007]
Rapgef2 (126511571): Rap guanine nucleotide exchange factor 2 [K08018]
Rapgef6 (126510969): Rap guanine nucleotide exchange factor 6 [K08020]
Ptprz1 (126503973): receptor-type tyrosine-protein phosphatase zeta isoform X1 [K08114; EC 3.1.3.48]
Trio (126503264): triple functional domain protein isoform X1 [K08810; EC 2.7.11.1]
Ank2 (126499856): ankyrin-2 isoform X1 [K09255]
Ank3 (126501632): ankyrin-3 isoform X1 [K09259]
Myh14 (126488090): myosin-14 isoform X1 [K10352]
Myh11 (126490706): myosin-11 [K10352]
Myh10 (126513884): myosin-10 [K10352]
Myh9 (126515704): myosin-9 [K10352]
Dynll1 (126494299): dynein light chain 1, cytoplasmic [K10418]
126503064: dynein light chain 1, cytoplasmic-like [K10418]
Dynll2 (126510359): dynein light chain 2, cytoplasmic [K10418]
Map2 (126508847): microtubule-associated protein 2 isoform X1 [K10430]
126489760: myosin light polypeptide 6-like [K12751]
126491304: myosin light polypeptide 6-like [K12751]
Myl6b (126491987): myosin light chain 6B [K12751]
Myl6 (126491988): myosin light polypeptide 6 isoform X1 [K12751]
126497657: myosin light polypeptide 6-like [K12751]
Myl9 (126507081): myosin regulatory light polypeptide 9 [K12755]
126507643: myosin regulatory light chain 12B-like [K12757]
126516047: myosin regulatory light chain 12B isoform X1 [K12757]
Cd2ap (126486834): CD2-associated protein [K13738]
Dok1 (126515303): docking protein 1 [K14752]
Rims1 (126496892): regulating synaptic membrane exocytosis protein 1 isoform X1 [K15291]
Erc1 (126505536): ELKS\/Rab6-interacting\/CAST family member 1 isoform X1 [K16072]
Tigit (126505627): T-cell immunoreceptor with Ig and ITIM domains [K16350]
Lrfn5 (126499618): leucine-rich repeat and fibronectin type-III domain-containing protein 5 [K16358]
Lrrc4b (126488182): netrin-G3 ligand [K16360]
Crtam (126495943): cytotoxic and regulatory T-cell molecule [K16361]
Gldn (126486955): gliomedin [K16364]
Iqgap1 (126508656): ras GTPase-activating-like protein IQGAP1 [K16848]
Slamf6 (126502230): SLAM family member 6 [K16852]
126495976: actin-related protein 2-like [K17260]
Mbp (126515383): myelin basic protein [K17269]
Prkcq (126506776): protein kinase C theta type [K18052; EC 2.7.11.13]
Nphs2 (126497353): podocin [K18268]
Actr3b (126489447): actin-related protein 3B isoform X1 [K18584]
Actr3 (126513210): actin-related protein 3 [K18584]
Pmp22 (126514668): peripheral myelin protein 22 [K19289]
Prkcb (126502354): protein kinase C beta type isoform X1 [K19662; EC 2.7.11.13]
Prkcg (126493096): protein kinase C gamma type [K19663; EC 2.7.11.13]
Nck2 (126512633): cytoplasmic protein NCK2 [K19862]
Mtss2 (126502558): protein MTSS 2 isoform X1 [K20128]
Mtss1 (126503420): protein MTSS 1 isoform X1 [K20128]
Grip2 (126512450): glutamate receptor-interacting protein 2 isoform X1 [K20251]
Grip1 (126515668): glutamate receptor-interacting protein 1 isoform X1 [K20251]
Caskin1 (126496958): caskin-1 isoform X1 [K21952]
Caskin2 (126500405): caskin-2 [K21952]
Wasl (126503931): actin nucleation-promoting factor WASL [K23612]
Sptbn2 (126498697): spectrin beta chain, non-erythrocytic 2 isoform X1 [K23932]
Mpp3 (126510118): MAGUK p55 subfamily member 3 [K24049]
Nphs1 (126486733): nephrin [K24496]
126513377: myelin P2 protein [K24977]
Slitrk1 (126503168): SLIT and NTRK-like protein 1 [K25832]
Slitrk2 (126512085): SLIT and NTRK-like protein 2 [K25833]
Slitrk3 (126504895): SLIT and NTRK-like protein 3 [K25834]
Slitrk5 (126503117): SLIT and NTRK-like protein 5 [K25836]
Slitrk6 (126503118): SLIT and NTRK-like protein 6 [K25837]
Ppfia3 (126488035): liprin-alpha-3 isoform X1 [K26226]
Ppfia2 (126497518): liprin-alpha-2 isoform X1 [K26226]
Ppfia1 (126498365): liprin-alpha-1 isoform X1 [K26226]
Ppfia4 (126505081): liprin-alpha-4 isoform X1 [K26226]
Jaml (126510076): junctional adhesion molecule-like [K28137]
Pals2 (126509516): MAGUK p55 subfamily member 6 [K28619]
